Organism: Triticum turgidum
Source: MapMan bin assignment (PLAZA 5.0)

Genes assigned to this bin (10):
TRITD4Av1G006050, TRITD4Bv1G167790, TRITD5Av1G161680, TRITD5Av1G224540, TRITD5Bv1G153360, TRITD5Bv1G223970, TRITD6Av1G084380, TRITD6Bv1G089100, TRITD7Av1G197420, TRITD7Bv1G147990

MapMan bin: Cell cycle organisation > cytokinesis > preprophase microtubule organization > TON1-TRM-PP2A (TTP) preprophase band formation complex > catalytic component PP2A-phosphatase
Identifier: 13.4.1.2.3
Parent bin: Cell cycle organisation > cytokinesis > preprophase microtubule organization > TON1-TRM-PP2A (TTP) preprophase band formation complex
